Pathway: Aminobenzoate degradation - Lentilactobacillus parabuchneri
KEGG pathway lpar00627
Organism: Lentilactobacillus parabuchneri (Prokaryotes > Bacteria > Bacilli > Lentilactobacillus)
Derived from the reference map by orthology, which does not show that the pathway is active here.
Class: Metabolism > Xenobiotics biodegradation and metabolism

Reactions
- Benzoyl phosphate => Benzoate. Benzoyl phosphate + H2O <=> Benzoate + Orthophosphate (R01421, EC 3.6.1.7). Catalysed by acylphosphatase: FAM21731_02276.
- Benzamide => Benzoate. Benzamide + H2O <=> Benzoate + Ammonia (R05590, EC 3.5.1.4). Catalysed by amidase: FAM21731_01265, FAM21731_00947.
